One subsystem of AGORA2 Corynebacterium pseudogenitalium ATCC 33035, a genome-scale metabolic model of Corynebacterium pseudogenitalium ATCC 33035, version 2.01: 7 reactions and 6 genes.

- D-Erythrose 4-phosphate + Water + Nicotinamide adenine dinucleotide <=> 4-Phospho-D-erythronate + 2 proton + Nicotinamide adenine dinucleotide - reduced in the cytosol. Erythrose 4-phosphate dehydrogenase (EC 1.2.1.72), encoded by HMPREF0305_RS07980. MetaNetX MNXR1822.
- Glyceraldehyde 3-phosphate + L-glutamine + D-ribulose 5-phosphate(2-) => L-glutamate + 3 Water + proton + hydrogenphosphate + Pyridoxal 5-phosphate in the cytosol. Pyridoxine biosynthesis glutamine amidotransferase (EC 2.4.2.-), encoded by HMPREF0305_RS00970 or HMPREF0305_RS00975. MetaNetX MNXR79873.
- L-glutamate + 2-Oxo-3-hydroxy-4-phosphobutanoate <=> 2-Oxoglutarate + O-Phospho-4-hydroxy-L-threonine in the cytosol. O-Phospho-4-hydroxy-L-threonine:2-oxoglutarate aminotransferase (EC 2.6.1.52), encoded by HMPREF0305_RS05110. MetaNetX MNXR32039.
- Water + O-Phospho-4-hydroxy-L-threonine => 4-Hydroxy-L-threonine + hydrogenphosphate in the cytosol. 4-Hydroxy-L-threonine synthase (EC 4.2.3.1), encoded by HMPREF0305_RS06705. MetaNetX MNXR239.
- ATP + Pyridoxamine => ADP + proton + Pyridoxamine 5-phosphate in the cytosol. Pyridoxamine Kinase (EC 2.7.1.35), encoded by HMPREF0305_RS06180. Rhea 25107; KEGG R02493; MetaNetX MNXR103357.
- ATP + Pyridoxal => ADP + proton + Pyridoxal 5-phosphate in the cytosol. Pyridoxal Kinase (EC 2.7.1.35), encoded by HMPREF0305_RS06180. Rhea 10227; KEGG R00174; MetaNetX MNXR103361.
- ATP + Pyridoxine => ADP + proton + Pyridoxine 5-phosphate in the cytosol. Pyridoxine Kinase (EC 2.7.1.35), encoded by HMPREF0305_RS06180. Rhea 25111; KEGG R01909; MetaNetX MNXR103362.

Subsystem: Vitamin B6 metabolism